A KEGG organism pathway
Organism: Streptococcus equinus (Prokaryotes > Bacteria > Bacilli > Streptococcus)
Derived from the reference map by orthology, which does not show that the pathway is active here.

[Reaction sequence 1]
1. Oxaloacetate + Acetyl-CoA <=> Citrate. Citrate + CoA <=> Acetyl-CoA + H2O + Oxaloacetate (R00351, EC 2.3.3.1). Catalysed by citrate synthase: A6J79_06880.
2. Citrate <=> Isocitrate. Citrate <=> cis-Aconitate + H2O (R01325, EC 4.2.1.3). Catalysed by aconitate hydratase: acnA (A6J79_06875). Then: Isocitrate <=> cis-Aconitate + H2O (R01900, EC 4.2.1.3). Catalysed by aconitate hydratase: acnA. Alternatively: Citrate <=> Isocitrate (R01324, EC 4.2.1.3). Catalysed by aconitate hydratase: acnA.
3. Isocitrate => 2-Oxoglutarate. Isocitrate + NADP+ <=> Oxalosuccinate + NADPH + H+ (R01899, EC 1.1.1.42). Catalysed by isocitrate dehydrogenase: A6J79_06885. Then: Oxalosuccinate <=> 2-Oxoglutarate + CO2 (R00268, EC 1.1.1.42). Catalysed by isocitrate dehydrogenase: A6J79_06885. Alternatively: Isocitrate + NADP+ <=> 2-Oxoglutarate + CO2 + NADPH + H+ (R00267, EC 1.1.1.42). Catalysed by isocitrate dehydrogenase: A6J79_06885.

[Reaction sequence 2]
1. Pyruvate + Thiamin diphosphate => 2-(alpha-Hydroxyethyl)thiamine diphosphate. Pyruvate + Thiamin diphosphate <=> 2-(alpha-Hydroxyethyl)thiamine diphosphate + CO2 (R00014, EC 1.2.4.1). Catalysed by pyruvate dehydrogenase E1 component subunit alpha: A6J79_07995; pyruvate dehydrogenase E1 component subunit beta: A6J79_08000.
2. 2-(alpha-Hydroxyethyl)thiamine diphosphate + Enzyme N6-(lipoyl)lysine <=> [Dihydrolipoyllysine-residue acetyltransferase] S-acetyldihydrolipoyllysine + Thiamin diphosphate (R03270, EC 1.2.4.1). Catalysed by pyruvate dehydrogenase E1 component subunit alpha: A6J79_07995; pyruvate dehydrogenase E1 component subunit beta: A6J79_08000.
3. [Dihydrolipoyllysine-residue acetyltransferase] S-acetyldihydrolipoyllysine <=> Acetyl-CoA + Enzyme N6-(dihydrolipoyl)lysine. Acetyl-CoA + Enzyme N6-(dihydrolipoyl)lysine <=> CoA + [Dihydrolipoyllysine-residue acetyltransferase] S-acetyldihydrolipoyllysine (R02569, EC 2.3.1.12). Catalysed by pyruvate dehydrogenase E2 component (dihydrolipoyllysine-residue acetyltransferase): A6J79_06380, A6J79_08005.
  Alternative to steps 1-3: Pyruvate => Acetyl-CoA. Pyruvate + CoA + NAD+ <=> Acetyl-CoA + CO2 + NADH + H+ (R00209, EC 1.2.1.104). Catalysed by pyruvate dehydrogenase E1 component subunit alpha: A6J79_07995; pyruvate dehydrogenase E1 component subunit beta: A6J79_08000; dihydrolipoyl dehydrogenase: lpdA (A6J79_06365), lpdA (A6J79_08010); pyruvate dehydrogenase E2 component (dihydrolipoyllysine-residue acetyltransferase): A6J79_06380, A6J79_08005.
4. Enzyme N6-(dihydrolipoyl)lysine <=> Enzyme N6-(lipoyl)lysine. Enzyme N6-(dihydrolipoyl)lysine + NAD+ <=> Enzyme N6-(lipoyl)lysine + NADH + H+ (R07618, EC 1.8.1.4). Catalysed by dihydrolipoyl dehydrogenase: lpdA.

[Compounds on the reference map, across all species]
Pyruvate; Acetyl-CoA; 2-Oxoglutarate; Oxaloacetate; Succinate; Thiamin diphosphate; Phosphoenolpyruvate; Succinyl-CoA; Fumarate; (S)-Malate; Citrate; Isocitrate; cis-Aconitate; 2-(alpha-Hydroxyethyl)thiamine diphosphate; Oxalosuccinate; 3-Carboxy-1-hydroxypropyl-ThPP; Enzyme N6-(lipoyl)lysine; Enzyme N6-(dihydrolipoyl)lysine; [Dihydrolipoyllysine-residue succinyltransferase] S-succinyldihydrolipoyllysine; [Dihydrolipoyllysine-residue acetyltransferase] S-acetyldihydrolipoyllysine

Name of this pathway: Citrate cycle (TCA cycle) - Streptococcus equinus
KEGG pathway seqi00020
Class: Metabolism > Carbohydrate metabolism

The citrate cycle (TCA cycle, Krebs cycle) is an important aerobic pathway for the final steps of the oxidation of carbohydrates and fatty acids. The cycle starts with acetyl-CoA, the activated form of acetate, derived from glycolysis and pyruvate oxidation for carbohydrates and from beta oxidation of fatty acids. The two-carbon acetyl group in acetyl-CoA is transferred to the four-carbon compound of oxaloacetate to form the six-carbon compound of citrate. In a series of reactions two carbons in citrate are oxidized to CO2 and the reaction pathway supplies NADH for use in the oxidative phosphorylation and other metabolic processes. The pathway also supplies important precursor metabolites including 2-oxoglutarate. At the end of the cycle the remaining four-carbon part is transformed back to oxaloacetate. According to the genome sequence data, many organisms seem to lack genes for the full cycle, but contain genes for specific segments.

[Modules complete in this genome]
  Citrate cycle, first carbon oxidation, oxaloacetate => 2-oxoglutarate (M00010)
  Pyruvate oxidation, pyruvate => acetyl-CoA (M00307)

[Related pathways]
  Glycolysis / Gluconeogenesis; Fatty acid biosynthesis; Oxidative phosphorylation; Arginine biosynthesis; Alanine, aspartate and glutamate metabolism; Valine, leucine and isoleucine degradation; Tyrosine metabolism; D-Amino acid metabolism; Glyoxylate and dicarboxylate metabolism
